MapMan bin: Protein translocation > mitochondrion > inner mitochondrion membrane TIM translocation system > component Pam16
Species: Chenopodium quinoa
Database: MapMan bin assignment (PLAZA 5.0)
Identifier: 23.2.3.1
Parent bin: Protein translocation > mitochondrion > inner mitochondrion membrane TIM translocation system

Genes assigned to this bin (5):
AUR62016197, LOC110703201, LOC110703582, LOC110724038, LOC110738241
